Pathway: Lysine degradation - Clostridium ljungdahlii
KEGG pathway clj00310
Organism: Clostridium ljungdahlii (Prokaryotes > Bacteria > Clostridia > Clostridium)
The steps and any description are KEGG's general ones. This genome's genes are matched to them by orthology.
Class: Metabolism > Amino acid metabolism

Reactions
* 5-Aminopentanoate <=> 5-Oxopentanoate. 5-Aminopentanoate + 2-Oxoglutarate <=> 5-Oxopentanoate + L-Glutamate (R02274, EC 2.6.1.48). Catalysed by 4-aminobutyrate aminotransferase / (S)-3-amino-2-methylpropionate transaminase / 5-aminovalerate transaminase: gabT (CLJU_c20470).
* Acetoacetyl-CoA => Acetyl-CoA. 2 Acetyl-CoA <=> CoA + Acetoacetyl-CoA (R00238, EC 2.3.1.9). Catalysed by acetyl-CoA C-acetyltransferase: CLJU_c23630.
* L-Lysine <=> D-Lysine (R00460, EC 5.1.1.10). Catalysed by amino-acid racemase: CLJU_c29440.
* Enzyme N6-(dihydrolipoyl)lysine => Enzyme N6-(lipoyl)lysine. Enzyme N6-(dihydrolipoyl)lysine + NAD+ <=> Enzyme N6-(lipoyl)lysine + NADH + H+ (R07618, EC 1.8.1.4). Catalysed by dihydrolipoyl dehydrogenase: CLJU_c37600.
